Organism: Spirodela polyrhiza
Source: MapMan bin assignment (PLAZA 5.0)

Genes assigned to this bin (1):
- Spipo2G0043100

MapMan bin: Protein translocation > mitochondrion > outer mitochondrion membrane TOM translocation system > component OM64
Identifier: 23.2.1.7
Parent bin: Protein translocation > mitochondrion > outer mitochondrion membrane TOM translocation system
